DTTP biosynthesis in Knoellia locipacati

Class: Pyrimidine metabolism. Proteins placed by automatic annotation (unreviewed entries).

Member: thymidylate synthase (EC 2.1.1.45). Genes: thyA (KLO01_28920, A0A512T3P0)
  dUMP + (6R)-5,10-methylene-5,6,7,8-tetrahydrofolate = 7,8-dihydrofolate + dTMP [RHEA:12104]
